Erythritol degradation in Rhizobium altiplani

Class: Carbohydrate metabolism. Proteins placed by automatic annotation (unreviewed entries).

Member: L-erythrulose-1-phosphate isomerase (EC 5.3.1.33). Genes: tpiA (AS026_07280, A0A109JLR6), AS026_03255 (A0A109JR77)
  L-erythrulose 1-phosphate = D-erythrulose 4-phosphate [RHEA:49588]
